Isopentenyl diphosphate biosynthesis via DXP pathway in Paracoccus sanguinis

Class: Isoprenoid biosynthesis. Proteins placed by automatic annotation (unreviewed entries).

Sub-pathway: isopentenyl diphosphate from 1-deoxy-D-xylulose 5-phosphate
Step 1 of 6: 1-deoxy-D-xylulose-5-phosphate reductoisomerase (EC 1.1.1.267). Genes: dxr (SAMN05444276_102121, A0A1H2WDQ3)
  2-C-methyl-D-erythritol 4-phosphate + NADP(+) = 1-deoxy-D-xylulose 5-phosphate + NADPH + H(+) [RHEA:13717]
Step 3 of 6: 4-(cytidine 5'-diphospho)-2-C-methyl-D-erythritol kinase (EC 2.7.1.148). Genes: ispE (SAMN05444276_1011161, A0A1H2U2U9)
  4-CDP-2-C-methyl-D-erythritol + ATP = 4-CDP-2-C-methyl-D-erythritol 2-phosphate + ADP + H(+) [RHEA:18437]
Step 4 of 6: 2-C-methyl-D-erythritol 2,4-cyclodiphosphate synthase (EC 4.6.1.12); 2-C-methyl-D-erythritol 4-phosphate cytidylyltransferase (EC 2.7.7.60). Genes: ispDF (SAMN05444276_103108, A0A1H2ZJ89)
  4-CDP-2-C-methyl-D-erythritol 2-phosphate = 2-C-methyl-D-erythritol 2,4-cyclic diphosphate + CMP [RHEA:23864]
  2-C-methyl-D-erythritol 4-phosphate + CTP + H(+) = 4-CDP-2-C-methyl-D-erythritol + diphosphate [RHEA:13429]
Step 5 of 6: (E)-4-hydroxy-3-methylbut-2-enyl-diphosphate synthase (flavodoxin) (EC 1.17.7.3). Genes: ispG (SAMN05444276_102349, A0A1H2X1Z2)
  (2E)-4-hydroxy-3-methylbut-2-enyl diphosphate + oxidized [flavodoxin] + H2O + 2 H(+) = 2-C-methyl-D-erythritol 2,4-cyclic diphosphate + reduced [flavodoxin] [RHEA:43604]
Step 6 of 6: 4-hydroxy-3-methylbut-2-enyl diphosphate reductase (EC 1.17.7.4). Genes: ispH (SAMN05444276_101315, A0A1H2RG18)
  isopentenyl diphosphate + 2 oxidized [2Fe-2S]-[ferredoxin] + H2O = (2E)-4-hydroxy-3-methylbut-2-enyl diphosphate + 2 reduced [2Fe-2S]-[ferredoxin] + 2 H(+) [RHEA:24488]
  dimethylallyl diphosphate + 2 oxidized [2Fe-2S]-[ferredoxin] + H2O = (2E)-4-hydroxy-3-methylbut-2-enyl diphosphate + 2 reduced [2Fe-2S]-[ferredoxin] + 2 H(+) [RHEA:24825]
